# Phagosome - Garra rufa (doctor fish)
KEGG pathway grf04145
Organism: Garra rufa (doctor fish) (Eukaryotes > Animals > Fishes > Cypriniformes)
Derived from the reference map by orthology, which does not show that the pathway is active here.
Class: Cellular Processes > Transport and catabolism

[Interactions and regulation (reference wiring, genes placed by orthology)]
- The complex of eea1 + rab5aa group (rab5aa, rab5ab, rab5b, rab5c) binds pik3c3.
- The complex of dync1h1 group (dync1h1, dync1i2a, dync1i1b, dync1i2b, dync1li2, 141289255 [DYNC1I], 141342270 [DYNC1I]) + rab7b/141294046 [RAB7A] + rilp binds the complex of tuba5 group (tuba5, tuba1a, tuba2, tuba7l, tuba4l, tuba8l2, tuba8l3, tuba8l4, 141291071 [TUBA], 141291221 [TUBA], 141314566 [TUBA], 141346452 [TUBA]) + tubb2b group (tubb2b, tubb4bb, tubb6, tubb4bl, tubb4ba, tubb5, tubb2, tubb1, 141336577 [TUBB], 141343837 [TUBB]).
- tuba5 group binds tubb2b group.

[Genes]
- pik3c3 (141332111): phosphatidylinositol 3-kinase [K00914; EC 2.7.1.137]
- pikfyve (141340546): 1-phosphatidylinositol-3-phosphate 5-kinase [K00921; EC 2.7.1.150]
- pik3cb (141284622): phosphatidylinositol-4,5-bisphosphate 3-kinase catalytic subunit alpha/beta/delta [K00922; EC 2.7.1.153]
- 141290799: phosphatidylinositol-4,5-bisphosphate 3-kinase catalytic subunit alpha/beta/delta [K00922; EC 2.7.1.153]
- pik3cd (141290895): phosphatidylinositol-4,5-bisphosphate 3-kinase catalytic subunit alpha/beta/delta [K00922; EC 2.7.1.153]
- pik3ca (141293385): phosphatidylinositol-4,5-bisphosphate 3-kinase catalytic subunit alpha/beta/delta [K00922; EC 2.7.1.153]
- alp3 (141284587): (RefSeq) alkaline phosphatase, tissue-nonspecific isozyme [K01077; EC 3.1.3.1]
- 141284674: alkaline phosphatase-like [K01077; EC 3.1.3.1]
- alpl (141293709): (RefSeq) alkaline phosphatase, tissue-nonspecific isozyme [K01077; EC 3.1.3.1]
- 141338659: intestinal-type alkaline phosphatase-like [K01077; EC 3.1.3.1]
- 141338668: intestinal-type alkaline phosphatase-like [K01077; EC 3.1.3.1]
- alpi.2 (141339080): (RefSeq) intestinal-type alkaline phosphatase [K01077; EC 3.1.3.1]
- ctsbb (141283134): (RefSeq) cathepsin Bb [K01363; EC 3.4.22.1]
- 141295237: cathepsin B-like [K01363; EC 3.4.22.1]
- ctsba (141295478): (RefSeq) cathepsin B [K01363; EC 3.4.22.1]
- 141343373: cathepsin S-like isoform X1 [K01368; EC 3.4.22.27]
- ctsk (141342121): cathepsin K [K01371; EC 3.4.22.38]
- napsa (141324349): (RefSeq) napsin-A [K01379; EC 3.4.23.5]
- ctsd (141346197): (RefSeq) cathepsin D [K01379; EC 3.4.23.5]
- 141283719: dynamin-2-like [K01528; EC 3.6.5.5]
- dnm1b (141334499): (RefSeq) dynamin-1 [K01528; EC 3.6.5.5]
- 141335453: dynamin-1-like [K01528; EC 3.6.5.5]
- 141344805: dynamin-1-like isoform X1 [K01528; EC 3.6.5.5]
- 141348623: dynamin-2-like isoform X1 [K01528; EC 3.6.5.5]
- atp6v1h (141344382): V-type H+-transporting ATPase subunit H [K02144]
- atp6v1ab (141300161): V-type H+-transporting ATPase subunit A [K02145; EC 7.1.2.2]
- atp6v1aa (141334531): V-type H+-transporting ATPase subunit A [K02145; EC 7.1.2.2]
- atp6v0d1 (141331988): V-type H+-transporting ATPase subunit d [K02146]
- atp6v1b2a (141295512): (RefSeq) V-type proton ATPase subunit B, kidney isoform [K02147]
- 141298854: V-type proton ATPase subunit B, brain isoform-like [K02147]
- 141298983: V-type proton ATPase subunit B, brain isoform-like [K02147]
- 141299076: V-type proton ATPase subunit B, brain isoform [K02147]
- 141299098: V-type proton ATPase subunit B, brain isoform-like [K02147]
- atp6v1c1b (141289695): V-type H+-transporting ATPase subunit C [K02148]
- atp6v1c2 (141295414): V-type H+-transporting ATPase subunit C [K02148]
- atp6v1c1a (141342707): V-type H+-transporting ATPase subunit C [K02148]
- atp6v1d (141295683): V-type H+-transporting ATPase subunit D [K02149]
- atp6v1e1a (141301525): V-type H+-transporting ATPase subunit E [K02150]
- atp6v1f (141333316): V-type H+-transporting ATPase subunit F [K02151]
- atp6v0e1 (141288272): V-type H+-transporting ATPase subunit e [K02153]
- atp6v0e2 (141339231): V-type H+-transporting ATPase subunit e [K02153]
- tcirg1b (141288009): (RefSeq) T cell immune regulator 1, ATPase H+ transporting V0 subunit a3b [K02154]
- atp6v0a2a (141299062): (RefSeq) V-type proton ATPase 116 kDa subunit a 2 isoform X1 [K02154]
- atp6v0a1b (141300105): (RefSeq) V-type proton ATPase 116 kDa subunit a isoform X1 [K02154]
- atp6v0a2b (141335034): (RefSeq) V-type proton ATPase 116 kDa subunit a [K02154]
- atp6v0a1a (141335967): (RefSeq) V-type proton ATPase 116 kDa subunit a isoform X1 [K02154]
- atp6v0cb (141300698): V-type H+-transporting ATPase 16kDa proteolipid subunit [K02155]
- atp6v0ca (141320688): V-type H+-transporting ATPase 16kDa proteolipid subunit [K02155]
- pik3r1 (141334464): phosphoinositide-3-kinase regulatory subunit alpha/beta/delta [K02649]
- pik3r2 (141343974): phosphoinositide-3-kinase regulatory subunit alpha/beta/delta [K02649]
- 141346320: phosphoinositide-3-kinase regulatory subunit alpha/beta/delta [K02649]
- atp6v0b (141344000): V-type H+-transporting ATPase 21kDa proteolipid subunit [K03661]
- atp6ap1b (141291210): V-type H+-transporting ATPase S1 subunit [K03662]
- atp6ap1a (141291394): V-type H+-transporting ATPase S1 subunit [K03662]
- 141336342: complement C3-like [K03990]
- c3a.6 (141336573): (RefSeq) complement component c3a, duplicate 6 [K03990]
- rac1a (141297327): (RefSeq) ras-related C3 botulinum toxin substrate 1 [K04392]
- rac1b (141337605): (RefSeq) ras-related C3 botulinum toxin substrate 1b [K04392]
- dctn1b (141325422): dynactin 1 [K04648]
- dctn1a (141331464): dynactin 1 [K04648]
- thbs3b (141289203): (RefSeq) thrombospondin-3b [K04659]
- thbs4b (141291847): (RefSeq) thrombospondin-4-B [K04659]
- comp (141294171): (RefSeq) cartilage oligomeric matrix protein [K04659]
- thbs2b (141297406): (RefSeq) thrombospondin-2 [K04659]
- thbs2a (141325225): (RefSeq) thrombospondin-2 [K04659]
- thbs3a (141342208): (RefSeq) thrombospondin-3a [K04659]
- cftr (141346099): cystic fibrosis transmembrane conductance regulator [K05031; EC 5.6.1.6]
- tlr1 (141288555): toll-like receptor 1 [K05398]
- tap1 (141342285): ATP-binding cassette, subfamily B (MDR/TAP), member 2 [K05653; EC 7.4.2.14]
- tap2a (141290059): ATP-binding cassette, subfamily B (MDR/TAP), member 3 [K05654; EC 7.4.2.14]
- tap2t (141297319): ATP-binding cassette, subfamily B (MDR/TAP), member 3 [K05654; EC 7.4.2.14]
- actb2 (141333799): (RefSeq) actin, cytoplasmic 2 [K05692]
- actb1 (141336204): (RefSeq) actin, cytoplasmic 1 [K05692]
- itgb1a (141300128): (RefSeq) integrin beta-1a [K05719]
- 141342140: integrin beta-1-like [K05719]
- syk (141299086): spleen tyrosine kinase [K05855; EC 2.7.10.2]
- cd36 (141333765): (RefSeq) platelet glycoprotein 4 [K06259]
- 141298162: integrin alpha-M-like [K06461]
- 141298294: integrin alpha-X-like [K06461]
- itgam.3 (141298295): integrin alpha-X [K06461]
- itgb2 (141340695): (RefSeq) integrin beta-2 [K06464]
- itga2.2 (141298772): (RefSeq) LOW QUALITY PROTEIN: integrin alpha-2 [K06481]
- itga5 (141290824): (RefSeq) integrin alpha-5 [K06484]
- itgav (141340305): (RefSeq) integrin alpha-V [K06487]
- itgb3b (141297588): (RefSeq) integrin beta-3b [K06493]
- itgb3a (141321603): (RefSeq) integrin beta-3a [K06493]
- cd63 (141291076): (RefSeq) CD63 antigen [K06497]
- lamp1a (141336485): (RefSeq) lysosome-associated membrane glycoprotein 1a [K06528]
- lamp1b (141340573): (RefSeq) lysosome-associated membrane glycoprotein 1b [K06528]
- 141293051: mannose receptor, C type [K06560]
- pla2r1 (141294072): mannose receptor, C type [K06560]
- mrc2 (141313920): mannose receptor, C type [K06560]
- mrc1b (141344752): mannose receptor, C type [K06560]
- itgb5 (141340383): integrin beta 5 [K06588]
- 141286521: H-2 class II histocompatibility antigen, E-S beta chain-like isoform X1 [K06752]
- 141286547: H-2 class II histocompatibility antigen, E-S beta chain-like isoform X1 [K06752]
- 141287240: rano class II histocompatibility antigen, D-1 beta chain-like [K06752]
- 141287241: H-2 class II histocompatibility antigen, I-E alpha chain-like [K06752]
- 141287242: H-2 class II histocompatibility antigen, A-U alpha chain-like [K06752]
- 141287251: H-2 class II histocompatibility antigen, A-U alpha chain-like [K06752]
- 141290139: SLA class II histocompatibility antigen, DQ haplotype D beta chain-like [K06752]
- 141339181: H-2 class II histocompatibility antigen, I-E beta chain-like [K06752]
- 141342672: HLA class II histocompatibility antigen, DO alpha chain-like [K06752]
- sec61g (141300968): protein transport protein SEC61 subunit gamma and related proteins [K07342]
- tuba5 (141287530): (RefSeq) tubulin alpha 5 [K07374]
- tuba1a (141290735): (RefSeq) tubulin alpha-1A chain [K07374]
- 141291071: tubulin alpha-1B chain [K07374]
- 141291221: tubulin alpha-1C chain [K07374]
- tuba2 (141293410): (RefSeq) tubulin, alpha 2 [K07374]
- tuba7l (141298798): (RefSeq) tubulin, alpha 7 like [K07374]
- 141314566: tubulin alpha chain-like [K07374]
- tuba4l (141325506): (RefSeq) tubulin, alpha 4 like [K07374]
- tuba8l2 (141336390): (RefSeq) tubulin, alpha 8 like 2 [K07374]
- tuba8l3 (141340445): (RefSeq) tubulin, alpha 8 like 3 [K07374]
- tuba8l4 (141346342): (RefSeq) tubulin, alpha 8 like 4 [K07374]
- 141346452: tubulin alpha-1A chain-like [K07374]
- tubb2b (141286677): (RefSeq) tubulin beta-2b chain [K07375]
- tubb4bb (141287916): (RefSeq) tubulin beta-4b chain [K07375]
- tubb6 (141300110): (RefSeq) tubulin, beta 6 class V [K07375]
- tubb4bl (141332653): (RefSeq) tubulin beta-4B chain [K07375]
- tubb4ba (141334393): tubulin beta-4B chain [K07375]
- 141336577: tubulin beta-4B chain-like [K07375]
- tubb5 (141342996): (RefSeq) tubulin beta-5 chain isoform X1 [K07375]
- tubb2 (141343703): (RefSeq) tubulin beta-2A chain [K07375]
- 141343837: tubulin beta-2B chain-like [K07375]
- tubb1 (141346433): (RefSeq) tubulin beta-1 chain [K07375]
- rac2 (141335440): Ras-related C3 botulinum toxin substrate 2 [K07860]
- rab27a (141345230): Ras-related protein Rab-27A [K07885]
- rab27b (141293005): (RefSeq) ras-related protein Rab-27B [K07886]
- rab5aa (141289744): (RefSeq) RAB5A, member RAS oncogene family, a [K07887]
- rab5ab (141342754): (RefSeq) RAB5A, member RAS oncogene family, b [K07887]
- rab5b (141340493): (RefSeq) ras-related protein Rab-5B [K07888]
- rab5c (141319687): (RefSeq) ras-related protein Rab-5C [K07889]
- rab7b (141286653): (RefSeq) ras-related protein Rab-7b [K07897; EC 3.6.5.2]
- 141294046: ras-related protein Rab-7a isoform X1 [K07897; EC 3.6.5.2]
- cyba (141345801): cytochrome b-245, alpha polypeptide [K08009]
- ncf2 (141331036): neutrophil cytosolic factor 2 [K08010]
- ncf1 (141316570): neutrophil cytosolic factor 1 [K08011]
- canx (141288194): calnexin [K08054]
- calr (141286586): calreticulin [K08057]
- calr3a (141338457): calreticulin [K08057]
- 141343793: calreticulin [K08057]
- calr3b (141344011): calreticulin [K08057]
- pik3r4 (141342803): phosphoinositide-3-kinase, regulatory subunit 4 [K08333; EC 2.7.11.1]
- becn1 (141298094): beclin [K08334]
- atg12 (141343354): ubiquitin-like protein ATG12 [K08336]
- atg7 (141293515): ubiquitin-like modifier-activating enzyme ATG7 [K08337]
- atg5 (141342615): autophagy-related protein 5 [K08339]
- gabarapl2 (141302121): GABA(A) receptor-associated protein [K08341]
- gabarapb (141331793): GABA(A) receptor-associated protein [K08341]
- gabarapa (141334636): GABA(A) receptor-associated protein [K08341]
- 141342825: GABA(A) receptor-associated protein [K08341]
- atg4a (141292624): cysteine protease ATG4 [K08342; EC 3.4.22.-]
- 141331760: cysteine protease ATG4 [K08342; EC 3.4.22.-]
- atg4da (141336333): cysteine protease ATG4 [K08342; EC 3.4.22.-]
- atg4b (141346524): cysteine protease ATG4 [K08342; EC 3.4.22.-]
- atg4c (141346993): cysteine protease ATG4 [K08342; EC 3.4.22.-]
- atg3 (141346853): ubiquitin-like-conjugating enzyme ATG3 [K08343]
- stx7l (141283478): (RefSeq) syntaxin-7 [K08488]
- stx18 (141288428): syntaxin 18 [K08492]
- 141295469: synaptosomal-associated protein 23-like isoform X1 [K08508]
- vamp7 (141288495): (RefSeq) vesicle-associated membrane protein 7 [K08515]
- sec22bb (141287250): vesicle transport protein SEC22 [K08517]
- sec22ba (141344688): vesicle transport protein SEC22 [K08517]
- sec61b (141343089): protein transport protein SEC61 subunit beta [K09481]
- m6pr (141342857): (RefSeq) cation-dependent mannose-6-phosphate receptor [K10089]
- tlr2 (141336432): (RefSeq) toll-like receptor 2 [K10159]
- tlr18 (141343173): (RefSeq) toll-like receptor 18 [K10159]
- tlr4bb (141325454): toll-like receptor 4 [K10160]
- 141325455: toll-like receptor 4 [K10160]
- tlr4al (141325457): toll-like receptor 4 [K10160]
- 141333293: toll-like receptor 6 [K10169]
- dync1h1 (141295728): (RefSeq) cytoplasmic dynein 1 heavy chain 1 isoform X1 [K10413]
- 141289255: dynein cytoplasmic 1 intermediate chain [K10415]
- dync1i2a (141340299): dynein cytoplasmic 1 intermediate chain [K10415]
- dync1i1b (141342264): dynein cytoplasmic 1 intermediate chain [K10415]
- 141342270: dynein cytoplasmic 1 intermediate chain [K10415]
- dync1i2b (141347261): dynein cytoplasmic 1 intermediate chain [K10415]
- dync1li2 (141331019): cytoplasmic dynein 1 light intermediate chain 2 isoform X1 [K10416]
- dync2li1 (141326342): dynein cytoplasmic 2 light intermediate chain [K10417]
- dynll2a (141284931): dynein light chain LC8-type [K10418]
- dynll1 (141287270): dynein light chain LC8-type [K10418]
- dynll2b (141292997): dynein light chain LC8-type [K10418]
- dynlrb1 (141293695): dynein light chain roadblock-type [K10419]
- dynlrb2 (141301447): dynein light chain roadblock-type [K10419]
- dynlt3 (141293391): dynein light chain Tctex-type 1/3 [K10420]
- dynlt1a (141296251): dynein light chain Tctex-type 1/3 [K10420]
- dynlt1b (141333106): dynein light chain Tctex-type 1/3 [K10420]
- dctn2 (141346882): dynactin 2 [K10424]
- dctn3 (141343081): dynactin 3 [K10425]
- dctn4 (141288344): dynactin 4 [K10426]
- dctn5 (141334416): dynactin 5 [K10427]
- dctn6 (141332090): dynactin 6 [K10428]
- map1lc3cl (141288864): microtubule-associated protein 1 light chain [K10435]
- map1lc3a (141293694): microtubule-associated protein 1 light chain [K10435]
- map1lc3b (141301600): microtubule-associated protein 1 light chain [K10435]
- sec61a1a (141346392): protein transport protein SEC61 subunit alpha [K10956]
- sec61a1b (141347577): protein transport protein SEC61 subunit alpha [K10956]
- 141301605: aminopeptidase N-like [K11140; EC 3.4.11.2]
- 141301956: aminopeptidase N-like [K11140; EC 3.4.11.2]
- 141301957: aminopeptidase N [K11140; EC 3.4.11.2]
- anpepa (141331379): (RefSeq) aminopeptidase N [K11140; EC 3.4.11.2]
- 141331380: aminopeptidase N-like [K11140; EC 3.4.11.2]
- 141332235: aminopeptidase N-like [K11140; EC 3.4.11.2]
- 141332237: aminopeptidase N-like [K11140; EC 3.4.11.2]
- hgs (141332445): hepatocyte growth factor-regulated tyrosine kinase substrate [K12182]
- eea1 (141345628): early endosome antigen 1 [K12478]
- nos1 (141334580): nitric-oxide synthase, brain [K13240; EC 1.14.13.39]
- stx4 (141297757): (RefSeq) syntaxin-4 [K13502]
- vamp1a (141289754): vesicle-associated membrane protein 2 [K13504]
- vamp2 (141299426): vesicle-associated membrane protein 2 [K13504]
- vamp3 (141293950): vesicle-associated membrane protein 3 [K13505]
- stx12 (141289874): (RefSeq) LOW QUALITY PROTEIN: syntaxin-12 [K13813]
- coro1a (141335283): (RefSeq) coronin-1A [K13882]
- rilp (141284590): Rab-interacting lysosomal protein [K13883]
- marco (141340976): macrophage receptor with collagenous structure [K13884]
- scarb1 (141299191): (RefSeq) scavenger receptor class B member 1 isoform X1 [K13885]
- actr1b (141298836): (RefSeq) actin related protein 1B [K16575]
- actr10 (141283157): actin-related protein 10 [K16576]
- thbs1a (141295318): thrombospondin 1 [K16857]
- thbs1b (141348672): thrombospondin 1 [K16857]
- atg16l1 (141284541): autophagy-related protein 16-1 [K17890]
- 141315902: autophagy-related protein 16-1 [K17890]
- 141338438: run domain Beclin-1 interacting and cysteine-rich containing protein [K19330]
- rabgef1l (141284763): Rab5 GDP/GTP exchange factor [K20131]
- rabgef1 (141299564): Rab5 GDP/GTP exchange factor [K20131]
- osbpl2a (141290785): oxysterol-binding protein-related protein 1/2 [K20174]
- osbpl2b (141290906): oxysterol-binding protein-related protein 1/2 [K20174]
- 141290932: oxysterol-binding protein-related protein 1/2 [K20174]
- osbpl1a (141338356): oxysterol-binding protein-related protein 1/2 [K20174]
- 141343678: oxysterol-binding protein-related protein 1/2 [K20174]
- vps11 (141299275): vacuolar protein sorting-associated protein 11 [K20179]
- vps16 (141346690): vacuolar protein sorting-associated protein 16 [K20180]
- vps18 (141348613): vacuolar protein sorting-associated protein 18 [K20181]
- vps33a (141335412): vacuolar protein sorting-associated protein 33A [K20182]
- vps39 (141295866): Vam6/Vps39-like protein vacuolar protein sorting-associated protein 39 [K20183]
- vps41 (141300118): vacuolar protein sorting-associated protein 41 [K20184]
- mon1bb (141293449): vacuolar fusion protein MON1 [K20195]
- mon1a (141293811): vacuolar fusion protein MON1 [K20195]
- uvrag (141299088): UV radiation resistance-associated gene protein [K21249]
- cybb (141293389): NADPH oxidase 2 [K21421; EC 1.-.-.-]
- hvcn1 (141299699): voltage-gated hydrogen channel 1 [K22644]
- dnm2a (141332829): dynamin 2 [K23484; EC 3.6.5.5]
- dnm2b (141336100): dynamin 2 [K23484; EC 3.6.5.5]
- 141293786: bactericidal permeability-increasing protein [K25374]
- bpifcl (141341078): (RefSeq) bactericidal permeability-increasing protein [K25374]
- ccz1 (141297983): vacuolar fusion protein CCZ1, animal type [K27045]
